# Phenazine biosynthesis - Agromyces aureus
KEGG pathway agy00405
Organism: Agromyces aureus (Prokaryotes > Bacteria > Actinomycetota > Agromyces)
Derived from the reference map by orthology, which does not show that the pathway is active here.
Class: Metabolism > Biosynthesis of other secondary metabolites

Reactions
Chorismate => 2-Amino-2-deoxyisochorismate. 2-Amino-2-deoxyisochorismate + L-Glutamate <=> Chorismate + L-Glutamine (R08956, EC 2.6.1.86). Catalysed by 2-amino-4-deoxychorismate synthase: ATC03_07245.
5-Methylphenazine-1-carboxylate => Pyocyanine. 5-Methylphenazine-1-carboxylate + NADH + Oxygen <=> Pyocyanine + NAD+ + CO2 + H2O (R11346, EC 1.14.13.218). Catalysed by 5-methylphenazine-1-carboxylate 1-monooxygenase: ATC03_03885.
Chorismate => Anthranilate. Chorismate + L-Glutamine <=> Anthranilate + Pyruvate + L-Glutamate (R00986, EC 4.1.3.27). Catalysed by anthranilate synthase component I: ATC03_09585.
Phenazine-1-carboxylate => 1-Hydroxyphenazine. Phenazine-1-carboxylate + NADH + Oxygen + H+ <=> 1-Hydroxyphenazine + NAD+ + CO2 + H2O (R11578, EC 1.14.13.218). Catalysed by 5-methylphenazine-1-carboxylate 1-monooxygenase: ATC03_03885.
